MapMan bin: Lipid metabolism > fatty acid biosynthesis > mitochondrial fatty acid synthase (mtFAS) system
Species: Tarenaya hassleriana
Database: MapMan bin assignment (PLAZA 5.0)
Identifier: 5.1.5
Parent bin: Lipid metabolism > fatty acid biosynthesis
Child terms with annotated genes: Lipid metabolism > fatty acid biosynthesis > mitochondrial fatty acid synthase (mtFAS) system > acyl carrier protein (mtACP) (4); Lipid metabolism > fatty acid biosynthesis > mitochondrial fatty acid synthase (mtFAS) system > phosphopantetheinyl transferase (mtPPT) (1); Lipid metabolism > fatty acid biosynthesis > mitochondrial fatty acid synthase (mtFAS) system > malonyl-CoA synthetase (mtMCS) (1); Lipid metabolism > fatty acid biosynthesis > mitochondrial fatty acid synthase (mtFAS) system > malonyl-CoA:ACP transacylase (MCAT) (2); Lipid metabolism > fatty acid biosynthesis > mitochondrial fatty acid synthase (mtFAS) system > ketoacyl-ACP synthase (mtKAS) (1); Lipid metabolism > fatty acid biosynthesis > mitochondrial fatty acid synthase (mtFAS) system > hydroxyacyl-ACP dehydratase (mtHD) (1)

Lipid metabolism > fatty acid biosynthesis > mitochondrial fatty acid synthase (mtFAS) system > acyl carrier protein (mtACP) (4):
THA.LOC104802507, THA.LOC104817176, THA.LOC104821933, THA.LOC104823810

Lipid metabolism > fatty acid biosynthesis > mitochondrial fatty acid synthase (mtFAS) system > phosphopantetheinyl transferase (mtPPT) (1):
- THA.LOC104816589

Lipid metabolism > fatty acid biosynthesis > mitochondrial fatty acid synthase (mtFAS) system > malonyl-CoA synthetase (mtMCS) (1):
- THA.LOC104817978

Lipid metabolism > fatty acid biosynthesis > mitochondrial fatty acid synthase (mtFAS) system > malonyl-CoA:ACP transacylase (MCAT) (2):
- THA.LOC104800771
- THA.LOC104826277

Lipid metabolism > fatty acid biosynthesis > mitochondrial fatty acid synthase (mtFAS) system > ketoacyl-ACP synthase (mtKAS) (1):
THA.LOC104808867

Lipid metabolism > fatty acid biosynthesis > mitochondrial fatty acid synthase (mtFAS) system > hydroxyacyl-ACP dehydratase (mtHD) (1):
THA.LOC104814842
